UMP biosynthesis via de novo pathway in Friedmanniomyces simplex

Class: Pyrimidine metabolism. Proteins placed by automatic annotation (unreviewed entries).

Sub-pathway: orotate from (S)-dihydroorotate (quinone route)
Step 1 of 1: dihydroorotate dehydrogenase (quinone) (EC 1.3.5.2). Genes: B0A55_06235 (A0A4V5NHP1)
  (S)-dihydroorotate + a quinone = orotate + a quinol [RHEA:30187]

Sub-pathway: UMP from orotate
Step 1 of 2: orotate phosphoribosyltransferase (EC 2.4.2.10). Genes: B0A55_02146 (A0A4U0XZC7)
  orotidine 5'-phosphate + diphosphate = orotate + 5-phospho-alpha-D-ribose 1-diphosphate [RHEA:10380]
Step 2 of 2: orotidine-5'-phosphate decarboxylase (EC 4.1.1.23). Genes: B0A55_08153 (A0A4U0WVK9)
  orotidine 5'-phosphate + H(+) = UMP + CO2 [RHEA:11596]

Not placed at a step:
Member: dihydroorotate oxidase (fumarate) (EC 1.3.98.1). Genes: B0A55_01157 (A0A4U0Y5M9)
  (S)-dihydroorotate + fumarate = orotate + succinate [RHEA:30059]
Other members. Genes: B0A55_05070 (A0A4V5NGJ5)
